Cyanoamino acid metabolism - Micromonas commoda
KEGG pathway mis00460
Organism: Micromonas commoda (Eukaryotes > Plants > Green algae > Mamiellophyceae)
The steps and any description are KEGG's general ones. This genome's genes are matched to them by orthology.
Class: Metabolism > Metabolism of other amino acids

Reactions:
  3-Cyano-L-alanine => gamma-Glutamyl-beta-cyanoalanine. 3-Cyano-L-alanine + L-Glutamate <=> gamma-Glutamyl-beta-cyanoalanine + H2O (R03970, EC 2.3.2.2). Catalysed by gamma-glutamyltranspeptidase / glutathione hydrolase: MICPUN_86019; gamma-glutamyltranspeptidase / glutathione hydrolase / leukotriene-C4 hydrolase: MICPUN_67015.
  3-Aminopropiononitrile => gamma-Glutamyl-beta-aminopropiononitrile. 3-Aminopropiononitrile + L-Glutamate <=> gamma-Glutamyl-beta-aminopropiononitrile + H2O (R03971, EC 2.3.2.2). Catalysed by gamma-glutamyltranspeptidase / glutathione hydrolase: MICPUN_86019; gamma-glutamyltranspeptidase / glutathione hydrolase / leukotriene-C4 hydrolase: MICPUN_67015.
  Glycine <=> L-Serine. 5,10-Methylenetetrahydrofolate + Glycine + H2O <=> Tetrahydrofolate + L-Serine (R00945, EC 2.1.2.1). Catalysed by glycine hydroxymethyltransferase: SHMT (MICPUN_104794), MICPUN_63428, MICPUN_96092.

Compounds on the reference map, across all species:
Ammonia; Glycine; L-Aspartate; L-Serine; L-Phenylalanine; L-Tyrosine; L-Cysteine; L-Asparagine; L-Valine; Glutamate; L-Isoleucine; Formamide; Mandelonitrile; Prunasin; Hydrogen cyanide; Alanine; Linamarin; 3-Cyano-L-alanine; Acetone cyanohydrin; N-Hydroxy-L-tyrosine; (E)-2-Methylpropanal oxime; (S)-4-Hydroxymandelonitrile; (E)-4-Hydroxyphenylacetaldoxime; Dhurrin; 3-Aminopropiononitrile; gamma-Glutamyl-beta-cyanoalanine; alpha-Aminopropiononitrile; gamma-Amino-gamma-cyanobutanoate; gamma-Glutamyl-beta-aminopropiononitrile; Amygdalin; Lotaustralin; N,N-Dihydroxy-L-tyrosine; Phenylacetonitrile; (Z)-Phenylacetaldehyde oxime; (2R)-2-Hydroxy-2-methylbutanenitrile; (E)-2-Methylbutanal oxime; N-Hydroxy-L-phenylalanine; (E)-Phenylacetaldoxime; N,N-Dihydroxy-L-phenylalanine; N-Hydroxy-L-isoleucine; N,N-Dihydroxy-L-isoleucine; (Z)-2-Methylbutanal oxime; N-Hydroxy-L-valine; N,N-Dihydroxy-L-valine; (Z)-2-Methylpropanal oxime

Related pathways:
  Alanine, aspartate and glutamate metabolism; Glycine, serine and threonine metabolism; Cysteine and methionine metabolism; Valine, leucine and isoleucine biosynthesis; Tyrosine metabolism; Phenylalanine metabolism; beta-Alanine metabolism; Selenocompound metabolism; D-Amino acid metabolism; Glutathione metabolism; Nitrogen metabolism
